# Photosynthesis > photophosphorylation > photosystem II > repair and reassembly cycle > assembly factor (HHL1)

Organism: Zea mays
Source: MapMan bin assignment (PLAZA 5.0)

Genes assigned to this bin (1):
- LOC100273241 (uncharacterized LOC100273241)

Identifier: 1.1.1.4.6
Parent bin: Photosynthesis > photophosphorylation > photosystem II > repair and reassembly cycle
